Proteasomal Pup-dependent pathway in Jiangella mangrovi

Class: Protein degradation. Proteins placed by automatic annotation (unreviewed entries).

Other members. Genes: pup (HD601_003770, A0A7W9GSF1), prcA (HD601_003768, A0A7W9LME3), prcB (HD601_003769, A0A7W9LMH1), pafA (HD601_003767, A0A7W9LMK4)
